Pathway: Monobactam biosynthesis - Urbifossiella limnaea
KEGG pathway uli00261
Organism: Urbifossiella limnaea (Prokaryotes > Bacteria > Planctomycetota > Urbifossiella)
The steps and any description are KEGG's general ones. This genome's genes are matched to them by orthology.
Only part of this genome's gene assignments is listed here.
Class: Metabolism > Biosynthesis of other secondary metabolites

Reactions
- L-Aspartate => 4-Phospho-L-aspartate. ATP + L-Aspartate <=> ADP + 4-Phospho-L-aspartate (R00480, EC 2.7.2.4). Catalysed by aspartate kinase: lysC (ETAA1_45770).
- Sulfate => Adenylyl sulfate. ATP + Sulfate <=> Diphosphate + Adenylyl sulfate (R00529, EC 2.7.7.4). Catalysed by bifunctional enzyme CysN/CysC: cysNC (ETAA1_58160); sulfate adenylyltransferase subunit 2: cysD (ETAA1_58150).
- Pyruvate + L-Aspartate 4-semialdehyde => (2S,4S)-4-Hydroxy-2,3,4,5-tetrahydrodipicolinate. L-Aspartate 4-semialdehyde + Pyruvate <=> (2S,4S)-4-Hydroxy-2,3,4,5-tetrahydrodipicolinate + H2O (R10147, EC 4.3.3.7). Catalysed by 4-hydroxy-tetrahydrodipicolinate synthase: araD (ETAA1_27800), dapA_1 (ETAA1_47190).
- (2S,4S)-4-Hydroxy-2,3,4,5-tetrahydrodipicolinate => 2,3,4,5-Tetrahydrodipicolinate. 2,3,4,5-Tetrahydrodipicolinate + NAD+ + H2O <=> (2S,4S)-4-Hydroxy-2,3,4,5-tetrahydrodipicolinate + NADH + H+ (R04198, EC 1.17.1.8). Catalysed by 4-hydroxy-tetrahydrodipicolinate reductase: dapB (ETAA1_51220).
- (2S,4S)-4-Hydroxy-2,3,4,5-tetrahydrodipicolinate => 2,3,4,5-Tetrahydrodipicolinate. 2,3,4,5-Tetrahydrodipicolinate + NADP+ + H2O <=> (2S,4S)-4-Hydroxy-2,3,4,5-tetrahydrodipicolinate + NADPH + H+ (R04199, EC 1.17.1.8). Catalysed by 4-hydroxy-tetrahydrodipicolinate reductase: dapB.

Other genes on the map
- asd2 (ETAA1_00640): Aspartate-semialdehyde dehydrogenase 2 [K00133; EC 1.2.1.11]
